Organism: Penicillium brasilianum. Proteins placed by automatic annotation (unreviewed entries).

Sub-pathway: L-arginine from L-ornithine and carbamoyl phosphate
Step 3 of 3: argininosuccinate lyase (EC 4.3.2.1). Genes: PMG11_05678 (A0A0F7TPU4)
  2-(N(omega)-L-arginino)succinate = fumarate + L-arginine [RHEA:24020]

Sub-pathway: N(2)-acetyl-L-ornithine from L-glutamate
Step 1 of 4: amino-acid N-acetyltransferase (EC 2.3.1.1). Genes: PMG11_00200 (A0A0F7TEE9)
  L-glutamate + acetyl-CoA = N-acetyl-L-glutamate + CoA + H(+) [RHEA:24292]
Step 1 of 4: amino-acid N-acetyltransferase (EC 2.3.1.1); glutamate N-acetyltransferase (EC 2.3.1.35). Genes: PMG11_08856 (A0A0F7TWH8)
  L-glutamate + acetyl-CoA = N-acetyl-L-glutamate + CoA + H(+) [RHEA:24292]
  N(2)-acetyl-L-ornithine + L-glutamate = N-acetyl-L-glutamate + L-ornithine [RHEA:15349]

Not placed at a step:
Other members. Genes: PMG11_00078 (A0A0F7TB19), PMG11_08260 (A0A0F7TS85), PMG11_05461 (A0A0F7VI94)

Pathway: L-arginine biosynthesis (amino-acid biosynthesis) in Penicillium brasilianum.
